Organism: Decorospora gaudefroyi. Proteins placed by automatic annotation (unreviewed entries).

Other members. Genes: BDW02DRAFT_569683 (A0A6A5K917), BDW02DRAFT_626938 (A0A6A5KT97)

Pathway: cellulose degradation (glycan metabolism) in Decorospora gaudefroyi.
